Pathway: Carbon fixation pathways in prokaryotes - Aciduliprofundum boonei
KEGG pathway abi00720
Organism: Aciduliprofundum boonei (Prokaryotes > Archaea > Thermoplasmatota > Aciduliprofundum)
Derived from the reference map by orthology, which does not show that the pathway is active here.
Class: Metabolism > Energy metabolism

## Incomplete reductive citrate cycle, acetyl-CoA => oxoglutarate (module M00620, partly present)
1) Acetyl-CoA => Pyruvate. 2 Reduced ferredoxin + Acetyl-CoA + CO2 + 2 H+ <=> 2 Oxidized ferredoxin + Pyruvate + CoA (R01196, EC 1.2.7.1, 1.2.7.11). Catalysed by pyruvate ferredoxin oxidoreductase alpha subunit: Aboo_1438; pyruvate ferredoxin oxidoreductase beta subunit: Aboo_1437; pyruvate ferredoxin oxidoreductase delta subunit: Aboo_1439; pyruvate ferredoxin oxidoreductase gamma subunit: Aboo_1440; 2-oxoglutarate/2-oxoacid ferredoxin oxidoreductase subunit alpha: Aboo_0058; 2-oxoglutarate/2-oxoacid ferredoxin oxidoreductase subunit beta: Aboo_0059; 2-oxoisovalerate/pyruvate ferredoxin oxidoreductase gamma subunit: Aboo_0298.
2) Pyruvate => Oxaloacetate. ATP + Pyruvate + HCO3- <=> ADP + Orthophosphate + Oxaloacetate (R00344, EC 6.4.1.1). Catalysed by pyruvate carboxylase subunit B: Aboo_1230.
3) Oxaloacetate => (S)-Malate. Reaction R00342. No gene is listed for this step.
4) (S)-Malate <=> Fumarate. (S)-Malate <=> Fumarate + H2O (R01082, EC 4.2.1.2). Catalysed by fumarate hydratase subunit alpha: Aboo_0990; fumarate hydratase subunit beta: Aboo_0991.
5) Fumarate <=> Succinate. Reaction R10660. No gene is listed for this step.
6) Succinate => Succinyl-CoA. ATP + Succinate + CoA <=> ADP + Orthophosphate + Succinyl-CoA (R00405, EC 6.2.1.5). Catalysed by succinyl-CoA synthetase alpha subunit: Aboo_0987; succinyl-CoA synthetase beta subunit: Aboo_0986.
7) Succinyl-CoA => 2-Oxoglutarate. 2 Reduced ferredoxin + Succinyl-CoA + CO2 + 2 H+ <=> 2 Oxidized ferredoxin + 2-Oxoglutarate + CoA (R01197, EC 1.2.7.11, 1.2.7.3). Catalysed by 2-oxoglutarate/2-oxoacid ferredoxin oxidoreductase subunit alpha: Aboo_0058; 2-oxoglutarate/2-oxoacid ferredoxin oxidoreductase subunit beta: Aboo_0059; 2-oxoglutarate ferredoxin oxidoreductase subunit delta: Aboo_0057; 2-oxoglutarate ferredoxin oxidoreductase subunit gamma: Aboo_0060.

## Further reactions
* (S)-Methylmalonyl-CoA => (R)-Methylmalonyl-CoA. (R)-Methylmalonyl-CoA <=> (S)-Methylmalonyl-CoA (R02765, EC 5.1.99.1). Catalysed by methylmalonyl-CoA/ethylmalonyl-CoA epimerase: Aboo_1361.
* (R)-Methylmalonyl-CoA <=> Succinyl-CoA (R00833, EC 5.4.99.2). Catalysed by methylmalonyl-CoA mutase, N-terminal domain: Aboo_1362; methylmalonyl-CoA mutase, C-terminal domain: Aboo_1359.
* Acetoacetyl-CoA => Acetyl-CoA. 2 Acetyl-CoA <=> CoA + Acetoacetyl-CoA (R00238, EC 2.3.1.9). Catalysed by acetyl-CoA C-acetyltransferase: Aboo_0339.
* Pyruvate => Phosphoenolpyruvate. ATP + Pyruvate + Orthophosphate <=> AMP + Phosphoenolpyruvate + Diphosphate (R00206, EC 2.7.9.1). Catalysed by pyruvate, orthophosphate dikinase: Aboo_0356.
* Formate + Tetrahydrofolate => 10-Formyltetrahydrofolate. Tetrahydrofolate + Formate + ATP <=> ADP + Orthophosphate + 10-Formyltetrahydrofolate (R00943, EC 6.3.4.3). Catalysed by formate--tetrahydrofolate ligase: Aboo_0636.
* 10-Formyltetrahydrofolate => 5,10-Methenyltetrahydrofolate. 5,10-Methenyltetrahydrofolate + H2O <=> 10-Formyltetrahydrofolate + H+ (R01655, EC 3.5.4.9). Catalysed by methylenetetrahydrofolate dehydrogenase (NADP+) / methenyltetrahydrofolate cyclohydrolase: Aboo_0102.
* 5,10-Methenyltetrahydrofolate => 5,10-Methylenetetrahydrofolate. 5,10-Methylenetetrahydrofolate + NADP+ <=> 5,10-Methenyltetrahydrofolate + NADPH (R01220, EC 1.5.1.5). Catalysed by methylenetetrahydrofolate dehydrogenase (NADP+) / methenyltetrahydrofolate cyclohydrolase: Aboo_0102.
